Organism: Neisseria gonorrhoeae NCCP11945. Proteins placed by automatic annotation (unreviewed entries).

Sub-pathway: L-leucine from 3-methyl-2-oxobutanoate
Step 1 of 4: 2-isopropylmalate synthase (EC 2.3.3.13). Genes: leuA (NGK_0960, B4RLF0)
  3-methyl-2-oxobutanoate + acetyl-CoA + H2O = (2S)-2-isopropylmalate + CoA + H(+) [RHEA:21524]
Step 2 of 4: 3-isopropylmalate dehydratase (EC 4.2.1.33). Genes: leuD (NGK_1229, B4RM69)
  (2R,3S)-3-isopropylmalate = (2S)-2-isopropylmalate [RHEA:32287]
Step 3 of 4: 3-isopropylmalate dehydrogenase (EC 1.1.1.85). Genes: leuB (NGK_1232, B4RM72)
  (2R,3S)-3-isopropylmalate + NAD(+) = 4-methyl-2-oxopentanoate + CO2 + NADH [RHEA:32271]
Step 4 of 4: branched-chain-amino-acid transaminase (EC 2.6.1.42). Genes: NGK_2052 (B4RNM8)
  L-isoleucine + 2-oxoglutarate = (S)-3-methyl-2-oxopentanoate + L-glutamate [RHEA:24801]
  L-leucine + 2-oxoglutarate = 4-methyl-2-oxopentanoate + L-glutamate [RHEA:18321]
  L-valine + 2-oxoglutarate = 3-methyl-2-oxobutanoate + L-glutamate [RHEA:24813]

Pathway: L-leucine biosynthesis (amino-acid biosynthesis) in Neisseria gonorrhoeae NCCP11945.
